# Flagellar assembly - Quatrionicoccus australiensis
KEGG pathway qau02040
Organism: Quatrionicoccus australiensis (Prokaryotes > Bacteria > Betaproteobacteria > Quatrionicoccus)
Projected from a reference pathway through KEGG orthologs, so not all of it need apply to this organism.
Class: Cellular Processes > Cell motility

Genes:
* fliE (KI612_04530): flagellar hook-basal body complex protein FliE [K02408]
* fliF (KI612_04515): flagellar M-ring protein FliF [K02409]
* fliG (KI612_04510): flagellar motor switch protein FliG [K02410]
* KI612_04505: flagellar assembly protein FliH [K02411]
* fliI (KI612_04500): flagellar protein export ATPase FliI [K02412; EC 7.4.2.8]
* fliJ (KI612_04495): flagellar export protein FliJ [K02413]
* KI612_04490: flagellar hook-length control protein FliK [K02414]
* KI612_10975: flagellar basal body-associated FliL family protein [K02415]
* KI612_04485: flagellar basal body-associated FliL family protein [K02415]
* fliM (KI612_04480): flagellar motor switch protein FliM [K02416]
* fliN (KI612_04475): flagellar motor switch protein FliN [K02417]
* fliO (KI612_04470): flagellar biosynthetic protein FliO [K02418]
* fliP (KI612_04465): flagellar type III secretion system pore protein FliP [K02419]
* fliQ (KI612_04460): flagellar biosynthesis protein FliQ [K02420]
* fliR (KI612_04455): flagellar biosynthetic protein FliR [K02421]
* flhA (KI612_04350): flagellar biosynthesis protein FlhA [K02400]
* flhB (KI612_04345): flagellar type III secretion system protein FlhB [K02401]
* flgA (KI612_04390): flagellar basal body P-ring formation protein FlgA [K02386]
* flgB (KI612_04395): flagellar basal body rod protein FlgB [K02387]
* flgB (KI612_09840): flagellar basal body rod protein FlgB [K02387]
* flgB (KI612_09860): flagellar basal body rod protein FlgB [K02387]
* flgC (KI612_04400): flagellar basal body rod protein FlgC [K02388]
* KI612_04405: flagellar hook assembly protein FlgD [K02389]
* flgE (KI612_04410): flagellar hook protein FlgE [K02390]
* KI612_04415: flagellar basal body rod protein FlgF [K02391]
* flgG (KI612_04420): flagellar basal-body rod protein FlgG [K02392]
* KI612_04425: flagellar basal body L-ring protein FlgH [K02393]
* KI612_04430: flagellar basal body P-ring protein FlgI [K02394]
* flgJ (KI612_04435): flagellar assembly peptidoglycan hydrolase FlgJ [K02395]
* flgK (KI612_04440): flagellar hook-associated protein FlgK [K02396]
* flgL (KI612_04445): flagellar hook-associated protein FlgL [K02397]
* KI612_04575: flagellin FliC [K02406]
* fliD (KI612_04565): flagellar filament capping protein FliD [K02407]
* fliS (KI612_04560): flagellar export chaperone FliS [K02422]
* motA (KI612_04260): flagellar motor stator protein MotA [K02556]
* KI612_04370: flagellar motor protein [K02556]
* motB (KI612_04265): flagellar motor protein MotB [K02557]
* motD (KI612_04375): flagellar motor protein MotD [K02557]
* flgM (KI612_04385): flagellar biosynthesis anti-sigma factor FlgM [K02398]
* KI612_04380: flagellar protein FlgN [K02399]
* rpoD (KI612_17485): RNA polymerase sigma factor RpoD [K03086]
* KI612_19570: RNA polymerase factor sigma-54 [K03092]
* KI612_04525: sigma-54-dependent Fis family transcriptional regulator [K10943]
* KI612_04365: RNA polymerase sigma factor FliA [K02405]
